Molybdopterin biosynthesis in Methanothermobacter defluvii

Class: Cofactor biosynthesis. Proteins placed by automatic annotation (unreviewed entries).

Member: molybdopterin molybdotransferase (EC 2.10.1.1). Genes: C7452_0366 (A0A371NEF1)
  adenylyl-molybdopterin + molybdate = Mo-molybdopterin + AMP + H(+) [RHEA:35047]
Member: GTP 3',8-cyclase (EC 4.1.99.22). Genes: moaA (C7452_1353, A0A371NBI6)
  GTP + AH2 + S-adenosyl-L-methionine = (8S)-3',8-cyclo-7,8-dihydroguanosine 5'-triphosphate + 5'-deoxyadenosine + L-methionine + A + H(+) [RHEA:49576]
Member: cyclic pyranopterin monophosphate synthase (EC 4.6.1.17). Genes: moaC (C7452_0571, A0A371NDG9)
  (8S)-3',8-cyclo-7,8-dihydroguanosine 5'-triphosphate = cyclic pyranopterin phosphate + diphosphate [RHEA:49580]
Other members. Genes: C7452_0019 (A0A371NC08)
